A KEGG organism pathway
Organism: Manis javanica (Malayan pangolin) (Eukaryotes > Animals > Mammals > Pholidota)
The steps and any description are KEGG's general ones. This genome's genes are matched to them by orthology.

Interactions and regulation (reference wiring, genes placed by orthology):
Key: -> activation, -| inhibition, => induced expression, =| repressed expression, --- binding, -+- dissociation, ..> indirect effect, -/- lost interaction, ... state change.
PTCH1 -| SMO
SMURF2/SMURF1 -> PTCH1
STK36 -| SUFU
GRK5/GRK6 -> SMO (phosphorylation)
PRKACB -> SMO (phosphorylation)
CSNK1A1 group (CSNK1A1, CSNK1G1, CSNK1G3, CSNK1E, 108398542 [CSNK1A]) -> SMO (phosphorylation)

Genes:
GSK3B (108389003): glycogen synthase kinase-3 beta isoform X1 [K03083; EC 2.7.11.26]
SKP1 (108406083): S-phase kinase-associated protein 1 [K03094]
CUL1 (108386656): cullin-1 [K03347]
FBXW11 (108383975): F-box/WD repeat-containing protein 11 isoform X1 [K03362]
BTRC (108408519): F-box/WD repeat-containing protein 1A isoform X1 [K03362]
RBX1 (108394317): E3 ubiquitin-protein ligase RBX1 isoform X1 [K03868; EC 2.3.2.32]
CUL3 (108399518): cullin-3 isoform X1 [K03869]
PRKACB (108408343): cAMP-dependent protein kinase catalytic subunit beta isoform X1 [K04345; EC 2.7.11.11]
BMP4 (108407678): bone morphogenetic protein 4 isoform X3 [K04662]
SMURF2 (108390219): E3 ubiquitin-protein ligase SMURF2 [K04678; EC 2.3.2.26]
SMURF1 (108403137): E3 ubiquitin-protein ligase SMURF1 isoform X1 [K04678; EC 2.3.2.26]
PTCH1 (108383415): protein patched homolog 1 isoform X3 [K06225]
SMO (108409883): smoothened homolog isoform X1 [K06226]
STK36 (108390514): serine/threonine-protein kinase 36 isoform X2 [K06228; EC 2.7.11.1]
SUFU (108395622): suppressor of fused [K06229]
GRK5 (108396051): G protein-coupled receptor kinase 5 isoform X1 [K08291; EC 2.7.11.16]
GRK6 (108406370): G protein-coupled receptor kinase 6 isoform X1 [K08291; EC 2.7.11.16]
CSNK1A1 (108394798): casein kinase I isoform X1 [K08957; EC 2.7.11.1]
108398542: LOW QUALITY PROTEIN: casein kinase I-like [K08957; EC 2.7.11.1]
CSNK1G1 (108392809): casein kinase I isoform X1 [K08958; EC 2.7.11.1]
CSNK1G3 (108400446): casein kinase I isoform X1 [K08958; EC 2.7.11.1]
CSNK1E (108399336): casein kinase I isoform X1 [K08960; EC 2.7.11.1]
EN1 (108401920): homeobox protein engrailed [K09319]
EN2 (108406964): homeobox protein engrailed [K09319]
SPOP (108391059): speckle-type POZ protein [K10523]
SPOPL (108396648): speckle-type POZ protein-like isoform X1 [K10523]

Name of this pathway: Hedgehog signaling pathway - fly - Manis javanica (Malayan pangolin)
KEGG pathway mjv04341
Class: Environmental Information Processing > Signal transduction
